Organism: Lachnoclostridium phytofermentans ISDg. Proteins placed by automatic annotation (unreviewed entries).

Member: methylenetetrahydrofolate reductase (NADH) (EC 1.5.1.54); methylenetetrahydrofolate reductase [NAD(P)H] (EC 1.5.1.20). Genes: Cphy_3110 (A9KQY7)
  (6S)-5-methyl-5,6,7,8-tetrahydrofolate + NAD(+) = (6R)-5,10-methylene-5,6,7,8-tetrahydrofolate + NADH + H(+) [RHEA:19821]

Pathway: tetrahydrofolate interconversion (one-carbon metabolism) in Lachnoclostridium phytofermentans ISDg.
